Organism: Hesseltinella vesiculosa. Proteins placed by automatic annotation (unreviewed entries).

Sub-pathway: (S)-lactate from pyruvate
Step 1 of 1: L-lactate dehydrogenase (EC 1.1.1.27). Genes: DM01DRAFT_1391414 (A0A1X2GG53)
  (S)-lactate + NAD(+) = pyruvate + NADH + H(+) [RHEA:23444]

Pathway: pyruvate fermentation to lactate (fermentation) in Hesseltinella vesiculosa.
